MapMan bin: Protein translocation > peroxisome > importomer translocation system > cargo-receptor docking complex > component Pex14
Species: Trochodendron aralioides
Database: MapMan bin assignment (PLAZA 5.0)
Identifier: 23.4.1.2.2
Parent bin: Protein translocation > peroxisome > importomer translocation system > cargo-receptor docking complex

Genes assigned to this bin (2):
- TAR374G1605
- TAR622G0564
